Organism: Musa acuminata
Source: BananaCyc enzyme list, placed on PMN pathways by enzyme name (computationally predicted pathway/genome database)

Steps:
1. 5 H+ [in] + NADH [in] + a ubiquinone <=> 4 H+ [out] + NAD+ [in] + a ubiquinol (EC 7.1.1.2; location: inner membrane (sensu Gram-negative Bacteria))
   enzyme: NADH:ubiquinone oxidoreductase (H+-transporting), encoded by MA05_G14000, MA10_G09000, MA05_G14970, MA10_G15760, MA01_G04610, MA01_G05190, MA10_G29140, MA01_G06370, MA05_G26790, MA01_G06380, MA11_G05990, MA11_G09900, MA11_G10950, MA11_G12870, MA11_G14650, MA11_G17370, MA11_G19200, MA11_G23770, MIPO12_T00010.1, MIPO1_T00040.1, MIPO3_T00140.1, MIPO3_T00240.1, MIPO5_T00030.1, MIPO8_T00030.1, MIPO9_T00030.1, MA01_G15640, MA01_G16780, MA03_G09080, MA03_G09120, MA06_G28280, MA06_G29280, MA03_G17100, MA02_G01780, MA03_G23760, MA07_G02020, MA02_G03900, MA07_G07340, MA07_G07630, MA02_G08100, MA02_G08640, MA07_G23400, MA04_G04490, MA08_G03440, MA02_G12880, MA02_G15030, MA08_G07070, MA08_G15740, MA03_G07290, MA00_G02010, MA03_G08560, MA04_G27660, MA00_G02340, MA04_G29090, MA08_G31500, MA04_G36160, MA09_G11020, MA05_G00860, MA09_G14580, MA05_G02000, MA05_G02010, MA09_G16200, MA09_G25540, MA05_G07610
   enzyme: NADH:ubiquinone oxidoreductase, encoded by MA05_G30790, MA05_G31720, MA06_G01210, MA06_G05780, MA07_G00070, MA02_G03110, MA03_G23690, MA03_G24110, MA04_G02270, MA08_G07680, MA04_G40160, MA09_G13310
2. 2 ubiquinol + dioxygen [in] => 2 ubiquinone + 2 H2O [in] (EC 1.10.3.11)
   enzyme: ubiquinol:oxygen oxidoreductase, encoded by MA06_G02890, MA06_G03040, MA01_G21760, MA01_G21770, MA04_G11370, MA05_G03580
3. a ubiquinone + succinate [in] => a ubiquinol + fumarate [in] (EC 1.3.5.1; location: inner membrane (sensu Gram-negative Bacteria))
   no enzyme is linked to this step in the database

Genes (81): MA05_G14000, MA10_G09000, MA05_G14970, MA10_G15760, MA01_G04610, MA01_G05190, MA10_G29140, MA01_G06370, MA05_G26790, MA01_G06380, MA11_G05990, MA11_G09900, MA05_G30790, MA11_G10950, MA05_G31720, MA11_G12870, MA11_G14650, MA06_G01210, MA11_G17370, MA11_G19200, MA11_G23770, MA06_G05780, MIPO12_T00010.1, MIPO1_T00040.1, MIPO3_T00140.1, MIPO3_T00240.1, MIPO5_T00030.1, MIPO8_T00030.1, MIPO9_T00030.1, MA01_G15640, MA01_G16780, MA03_G09080, MA03_G09120, MA06_G28280, MA06_G29280, MA03_G17100, MA02_G01780, MA07_G00070, MA02_G03110, MA03_G23690, MA03_G23760, MA03_G24110, MA07_G02020, MA02_G03900, MA07_G07340, MA07_G07630, MA02_G08100, MA02_G08640, MA04_G02270, MA07_G23400, MA04_G04490, MA08_G03440, MA02_G12880, MA02_G15030, MA08_G07070, MA08_G07680, MA08_G15740, MA03_G07290, MA00_G02010, MA03_G08560, MA04_G27660, MA00_G02340, MA04_G29090, MA08_G31500, MA04_G36160, MA09_G11020, MA04_G40160, MA09_G13310, MA05_G00860, MA09_G14580, MA05_G02000, MA05_G02010, MA09_G16200, MA09_G25540, MA05_G07610, MA06_G02890, MA06_G03040, MA01_G21760, MA01_G21770, MA04_G11370, MA05_G03580

Pathway name: aerobic respiration III (alternative oxidase pathway)

Identifier: PWY-4302
Synonyms: aerobic respiration -- electron donor III; alternative oxidase pathway
Pathway class: Aerobic Respiration; Electron Transfer Chains
Evidence in the reference record: computational

Summary (from the reference record of this pathway):
The alternative terminal oxidase pathway is found in the mitochondrial respiratory chain of plants (also known as the electron transport chain, or ETC), as well as some fungi and protists [PMID 9349280, 9426242, 12228600, 10981696, 11405094], but is absent from animal mitochondria. Unlike the cytochrome respiratory pathway (see aerobic respiration I (cytochrome c)), the alternative pathway is not coupled to synthesis of ATP and is not inhibited by cyanide. It is however inhibited by substituted hydroxamic acids such as salicylhydroxamic acid (SHAM) and n-propyl-gallate. Alternative oxidase (AOX) activity was first described as oxygen consumption in the presence of cyanide from the study of lily pollen and was later found in high levels in the thermogenic inflorescences of the unusual group of plants belonging to the family Araceae. In this family AOX allows rapid, uncoupled respiration, leading to a characteristic heating of the inflorescence. This process, also known as thermogenesis, uses the heat produced during flowering to volatize a compound that attracts pollinating insects. In other, more typical plant species, AOX activity has been proposed to be involved in response to oxidative stress. There, AOX would be used to minimize the formation of reactive oxygen species by preventing the overreduction of the ETC. The pathway has drawn special interest as a target for anti-parasite therapeutics since it was shown to play a key role in the respiration of the trypanosome, better known as the causative agent of African sleeping sickness [PMID 7581322]. The alternative pathway branches from the cytochrome pathway in the inner mitochondrial membrane at the ubiquinone pool and passes electrons to a single terminal oxidase, the alternative oxidase. This protein reduces molecular oxygen to water in a single four-electron transfer step. The electron transport through the alternative oxidase from ubiquinone to water does not contribute to the transmembrane potential and wastes two of the three coupling sites that are part of the cytochrome pathway. Some energy production is nevertheless achieved through the phosphorylating potential of NADH dehydrogenase (complex I) [PMID 15012279]. Note: The existence of this pathway in poplar has been computationally predicted. A preliminary review by a curator, based on various criteria, indicates that the pathway might be relevant in poplar. Nevertheless, the existence of this pathway in poplar has not been experimentally verified. For more information on the pathway please refer to the corresponding PlantCyc pathway linked to this page.
